Organism: Acetobacterium bakii. Proteins placed by automatic annotation (unreviewed entries).

Sub-pathway: phosphatidylglycerol from CDP-diacylglycerol
Step 1 of 2: CDP-diacylglycerol--glycerol-3-phosphate 1-phosphatidyltransferase (EC 2.7.8.5). Genes: AKG39_10740 (A0A0L6TZI7)
  a CDP-1,2-diacyl-sn-glycerol + sn-glycerol 3-phosphate = a 1,2-diacyl-sn-glycero-3-phospho-(1'-sn-glycero-3'-phosphate) + CMP + H(+) [RHEA:12593]

Pathway: phosphatidylglycerol biosynthesis (phospholipid metabolism) in Acetobacterium bakii.
